Organism: Rattus norvegicus (translated from human by orthology)

Regulation collected from pathway and interaction resources:
- A0A0G2JSI8 regulates transcription of [this gene product] [HTRIdb; PMID 20610535]

Target: Tmprss7
Identifier: R9PXY0